Organism: Arachis hypogaea

Inferred computationally, by protein orthology, from the curated rice pathway; names of forms and residue numbers follow that pathway's proteins.

Steps (the source gives no order):

Step 1: Formation of D53 repressor complex
Equation: D53/D3 complex + TPL/TPR → D3/D53/TPR:TPL complex
Compartment: nucleoplasm
Where:
  D53/D3 complex = complex of Ghost homologue of DWARF3 (D3), Homologues of DWARF53 (D53)
  Homologues of DWARF53 (D53) = any of LOC112765501, LOC112783300, LOC112715376, LOC112702898, LOC112720005
  TPL/TPR = any of Homologues of TPL/TPR1 (Os01g0254100), Homologues of TPR3 (LOC_Os03g14980)
  Homologues of TPL/TPR1 (Os01g0254100) = any of LOC112741705, arahy.Tifrunner.gnm2.ann2.Ah04g121000, LOC112758067, arahy.Tifrunner.gnm2.ann2.Ah06g051900
  Homologues of TPR3 (LOC_Os03g14980) = any of arahy.Tifrunner.gnm2.ann2.Ah18g004900, arahy.Tifrunner.gnm2.ann2.Ah03g593200, arahy.Tifrunner.gnm2.ann2.Ah07g348900, LOC112771763, LOC112777939
  D3/D53/TPR:TPL complex = complex of TPL/TPR, D53/D3 complex

Step 2: Strigolactone (SL) binds to its receptor D14
Equation: Homologues of DWARF14 (D14) + strigolactone → Strigolactone D14 complex
Compartment: nucleoplasm
Where:
  Homologues of DWARF14 (D14) = any of LOC112697769, arahy.Tifrunner.gnm2.ann2.Ah06g437700
  Strigolactone D14 complex = complex of strigolactone, Homologues of DWARF14 (D14)

Step 3: proteosome mediated degradation of D53
Equation: D53/Ubiquitination complex → proteosome mediated degraded D53
Compartment: nucleoplasm
Where:
  D53/Ubiquitination complex = complex of Ghost homologue of DWARF3 (D3), Homologues of DWARF53 (D53), Ubiquitination complex, Ghost homologue of E2

Members (sub-pathways included) (28): LOC112697653, LOC112697769, LOC112702898, LOC112706361, LOC112715376, LOC112716107, LOC112720005, LOC112737455, LOC112741705, LOC112754504, LOC112755301, LOC112755898, LOC112758067, LOC112765001, LOC112765501, LOC112771763, LOC112777939, LOC112783300, LOC112805375, arahy.Tifrunner.gnm2.ann2.Ah03g593200, arahy.Tifrunner.gnm2.ann2.Ah04g121000, arahy.Tifrunner.gnm2.ann2.Ah06g051900, arahy.Tifrunner.gnm2.ann2.Ah06g358800, arahy.Tifrunner.gnm2.ann2.Ah06g437700, arahy.Tifrunner.gnm2.ann2.Ah07g348900, arahy.Tifrunner.gnm2.ann2.Ah12g113400, arahy.Tifrunner.gnm2.ann2.Ah18g004900, arahy.Tifrunner.gnm2.ann2.Ah20g376600

Name of the pathway: Strigolactone signaling
Plant Reactome R-AHY-5654828; GO: response to strigolactone (GO:1902347)

Part of: Hormone signaling, transport, and metabolism; Shoot gravitropism: development, growth, and architecture of shoot in response to gravity
Sub-pathways:
- Strigolactone biosynthesis